One subsystem of Chlorella Ohadii GEM (fayazsoleymani/c_ohadii_GEM), a genome-scale metabolic model of Chlorella ohadii: 6 reactions and 11 genes.

reaction | equation | compartment | EC | gene rule | PMID
FAD-dependent urate hydroxylase | H+ + urate + oxygen + NADH => (S)-5-hydroxyisourate + H2O + NAD+ | mitochondrion | 1.14.13.113 | KAI7842155.1 | -
Man7GlcNAc2 isomer 7A1,2,3B3 1,2-alpha-mannosidase | Man7GlcNAc2-protein-A123B3 + H2O => beta-D-mannopyranose + Man6GlcNAc2-protein-A123 | cytoplasm | 3.2.1.113 | KAI7835449.1 or KAI7837180.1 | -
5-oxoprolinase;5-oxo-L-prolinase | 5-oxo-L-proline + 2 H2O + ATP => phosphate + H+ + ADP + L-glutamate | cytoplasm | 3.5.2.9 | KAI7839422.1 or KAI7839423.1 | -
lipoate acetyltransferase N6-(dihydrolipoyl)lysine:NAD+ oxidoreductase;dihydrolipoyl dehydrogenase;dihydrolipoamide dehydrogenase | Pyruvate-dehydrogenase-dihydrolipoate + NAD+ => H+ + NADH + Pyruvate-dehydrogenase-lipoate | mitochondrion | 1.8.1.4 | KAI7839906.1 | -
serine deaminase;L-serine ammonia-lyase;L-serine deaminase;L-serine dehydratase | L-serine => ammonium + pyruvate | cytoplasm | 4.3.1.17 | KAI7841046.1 or KAI7838609.1 or KAI7840796.1 | -
lipoyl-protein ligase_chloroplast | Gcv-H + Lipoyl-ACPs => H+ + Acyl-carrier protein + PROTEIN-LIPOYLLYSINE | chloroplast | - | KAI7838568.1 or KAI7845646.1 | -

Genes: KAI7842155.1, KAI7835449.1, KAI7837180.1, KAI7839422.1, KAI7839423.1, KAI7839906.1, KAI7841046.1, KAI7838609.1, KAI7840796.1, KAI7838568.1, KAI7845646.1

Subsystem: adenosine nucleotides degradation I